fatty acid biosynthesis initiation I

Organism: Solanum melongena
Source: EggplantCyc enzyme list, placed on PMN pathways by enzyme name (computationally predicted pathway/genome database)

Identifier: PWY-4381
Synonyms: de novo fatty acid biosynthesis, initial reactions; fatty acid biosynthesis initiation (bacteria and plants)
Pathway class: Fatty Acid Biosynthesis Initiation
Part of: superpathway of fatty acid biosynthesis II (plant)
Linked pathways: an acetoacetyl-[acp] -> palmitate biosynthesis II (bacteria and plants) -> fatty acid elongation -- saturated; acetyl-CoA -> pyruvate decarboxylation to acetyl CoA
Evidence in the reference record: experimental

Summary (from the reference record of this pathway):
Plant fatty acids are synthesized mainly in leaf mesophyll cells, seeds, and oil-accumulating fruits. The process occurs mainly in plastids, although mitochondria are also capable of synthesizing fatty acids [PMID 14660674]. The initial condensation of an acetyl group and a malonyl group to give rise to acetoacetyl-ACP is carried out by the condensing enzyme β-ketoacyl-[acp] synthase III. This plant enzyme specifically uses a malonyl-[acp] and acetyl-CoA. There is no evidence for the existence of a other enzymes capable of using acetyl-ACP, as seen in bacteria (see superpathway of fatty acid biosynthesis initiation) [PMID 12624762]. acetyl-CoA carboxylase complex is the controlling point for the flux of carbon into lipids. It is a biotin-containing multi-enzyme complex with two activities, biotin carboxylase and carboxyl transferase, catalyzing two half reactions condensing HCO3- with acetyl-CoA to yield malonyl-CoA: 1) a [biotin carboxyl-carrier-protein dimer]-N6-biotinyl-L-lysine + hydrogen carbonate + ATP => phosphate + a [carboxyl-carrier protein dimer]-N6-carboxybiotinyl-L-lysine + ADP + H+ (biotin carboxylase) 2) acetyl-CoA + a [carboxyl-carrier protein dimer]-N6-carboxybiotinyl-L-lysine => malonyl-CoA + a [biotin carboxyl-carrier-protein dimer]-N6-biotinyl-L-lysine (carboxyl transferase) Plants generally have two isoforms of acetyl-CoA carboxylase, the heteromeric form and the homomeric form. The heteromeric form (seen here) is plastid-localized and is involved in fatty acid biosynthesis. The homomeric form is cytosolic and is involved in very-long-chain fatty acid biosynthesis and synthesis of flavonoids.

Reactions in order:
1. acetyl-CoA + a [carboxyl-carrier protein dimer]-N6-carboxybiotinyl-L-lysine => malonyl-CoA + a [biotin carboxyl-carrier-protein dimer]-N6-biotinyl-L-lysine (EC 2.1.3.15; RXN0-5055)
   no enzyme is linked to this step in the database
2. malonyl-CoA + a soluble [acyl-carrier protein] => coenzyme A + a malonyl-[acp] (EC 2.3.1.39; MALONYL-COA-ACP-TRANSACYL-RXN)
   enzyme: [acyl-carrier-protein] S-malonyltransferase, encoded by SME2.5_00514.1_G00015.1
3. acetyl-CoA + a malonyl-[acp] + H+ => an acetoacetyl-[acp] + coenzyme A + CO2 (EC 2.3.1.180; 2.3.1.180-RXN)
   enzyme: beta-ketoacyl-ACP synthase, encoded by SME2.5_00061.1_G00022.1, SME2.5_14131.1_G00001.1

Genes (3): SME2.5_00514.1_G00015.1, SME2.5_00061.1_G00022.1, SME2.5_14131.1_G00001.1
